# Non-homologous end-joining - Rhizobium rosettiformans
KEGG pathway rros03450
Organism: Rhizobium rosettiformans (Prokaryotes > Bacteria > Alphaproteobacteria > Rhizobium)
Projected from a reference pathway through KEGG orthologs, so not all of it need apply to this organism.
Only part of this genome's gene assignments is listed here.
Class: Genetic Information Processing > Replication and repair

Nonhomologous end joining (NHEJ) eliminates DNA double-strand breaks (DSBs) by direct ligation. NHEJ involves binding of the KU heterodimer to double-stranded DNA ends, recruitment of DNA-PKcs (MRX complex in yeast), processing of ends, and recruitment of the DNA ligase IV (LIG4)-XRCC4 complex, which brings about ligation. A recent study shows that bacteria accomplish NHEJ using just two proteins (Ku and DNA ligase), whereas eukaryotes require many factors. NHEJ repairs DSBs at all stages of the cell cycle, bringing about the ligation of two DNA DSBs without the need for sequence homology, and so is error-prone.

## Genes
- ligD (D4A92_10080): bifunctional non-homologous end joining protein LigD [K01971; EC 6.5.1.1]
- D4A92_10075: Ku protein [K10979]
